# Protein modification > phosphorylation > TKL protein kinase superfamily > protein kinase (LRR-IX)

Organism: Petunia axillaris
Source: MapMan bin assignment (PLAZA 5.0)

Genes assigned to this bin (9):
Peaxi162Scf00378g00118, Peaxi162Scf00586g00037, Peaxi162Scf00286g01035, Peaxi162Scf00205g00817, Peaxi162Scf00516g00424, Peaxi162Scf00487g00218, Peaxi162Scf00211g00079, Peaxi162Scf00098g00012, Peaxi162Scf00120g00018

Identifier: 18.4.1.9
Parent bin: Protein modification > phosphorylation > TKL protein kinase superfamily
